Organism: Shewanella frigidimarina NCIMB 400. Proteins placed by automatic annotation (unreviewed entries).

Sub-pathway: XMP from IMP
Step 1 of 1: IMP dehydrogenase (EC 1.1.1.205). Genes: guaB (Sfri_1137, Q085S5)
  IMP + NAD(+) + H2O = XMP + NADH + H(+) [RHEA:11708]

Pathway: XMP biosynthesis via de novo pathway (purine metabolism) in Shewanella frigidimarina NCIMB 400.
